Folate transport and metabolism - Vibrio vulnificus 93U204
KEGG pathway vvl04981
Organism: Vibrio vulnificus 93U204 (Prokaryotes > Bacteria > other Gammaproteobacteria > Vibrio)
The steps and any description are KEGG's general ones. This genome's genes are matched to them by orthology.
Class: Organismal Systems > Digestive system

Genes
* VV93_v1c25570: 5-formyltetrahydrofolate cyclo-ligase [K01934; EC 6.3.3.2]
* VV93_v1c04420: dihydrofolate reductase [K00287; EC 1.5.1.3]
* glyA (VV93_v1c08350): serine hydroxymethyltransferase [K00600; EC 2.1.2.1]
* VV93_v1c36920: serine hydroxymethyltransferase [K00600; EC 2.1.2.1]
* thyA (VV93_v1c06190): thymidylate synthase [K00560; EC 2.1.1.45]
* metH (VV93_v1c26820): B12-dependent methionine synthase [K00548; EC 2.1.1.13]
